Fatty acid biosynthesis in Planococcus glaciei

Class: Lipid metabolism. Proteins placed by automatic annotation (unreviewed entries).

Member: beta-ketoacyl-[acyl-carrier-protein] synthase III (EC 2.3.1.180); branched-chain beta-ketoacyl-[acyl-carrier-protein] synthase (EC 2.3.1.300). Genes: fabH (HF394_01305, A0A1G8F086), fabH (HF394_17085, A0A7H8QFA4)
  malonyl-[ACP] + acetyl-CoA + H(+) = 3-oxobutanoyl-[ACP] + CO2 + CoA [RHEA:12080]
  2-methylpropanoyl-CoA + malonyl-[ACP] + H(+) = 4-methyl-3-oxopentanoyl-[ACP] + CO2 + CoA [RHEA:42268]
  3-methylbutanoyl-CoA + malonyl-[ACP] + H(+) = 5-methyl-3-oxohexanoyl-[ACP] + CO2 + CoA [RHEA:42272]
  (2S)-2-methylbutanoyl-CoA + malonyl-[ACP] + H(+) = (4S)-4-methyl-3-oxohexanoyl-[ACP] + CO2 + CoA [RHEA:42276]
Member: 3-oxoacyl-[acyl-carrier-protein] reductase (EC 1.1.1.100). Genes: fabG (HF394_00285, A0A7H8Q5D0)
  a (3R)-hydroxyacyl-[ACP] + NADP(+) = a 3-oxoacyl-[ACP] + NADPH + H(+) [RHEA:17397]
Member: beta-ketoacyl-[acyl-carrier-protein] synthase I (EC 2.3.1.41); beta-ketoacyl-[acyl-carrier-protein] synthase II (EC 2.3.1.179). Genes: fabF (HF394_01300, A0A1G8F0C0)
  a fatty acyl-[ACP] + malonyl-[ACP] + H(+) = a 3-oxoacyl-[ACP] + holo-[ACP] + CO2 [RHEA:22836]
  (9Z)-hexadecenoyl-[ACP] + malonyl-[ACP] + H(+) = 3-oxo-(11Z)-octadecenoyl-[ACP] + holo-[ACP] + CO2 [RHEA:55040]
Other members. Genes: acpP (HF394_00280, A0A1G8AQQ4), accB (HF394_15465, A0A7H8QDB1)
